Organism: Abrus precatorius. Proteins placed by automatic annotation (unreviewed entries).

Other members. Genes: LOC113847062 (A0A8B8JJS2), LOC113865456 (A0A8B8LHU2)

Pathway: biotin biosynthesis (cofactor biosynthesis) in Abrus precatorius.
